Pathway: Motor proteins - Microtus oregoni (creeping vole)
KEGG pathway morg04814
Organism: Microtus oregoni (creeping vole) (Eukaryotes > Animals > Mammals > Rodents)
Genes are placed on KEGG's reference pathway by orthology. The organism may not use every step.
Class: Cellular Processes > Cell motility

Genes:
* Dctn1 (121437277): dynactin subunit 1 isoform X1 [K04648]
* 121432295: actin, cytoplasmic 1-like [K05692]
* 121444092: actin, cytoplasmic 2 [K05692]
* 121444606: actin, cytoplasmic 2 [K05692]
* 121445957: actin, cytoplasmic 1 [K05692]
* 121464249: actin, cytoplasmic 1-like [K05692]
* 121464845: actin, cytoplasmic 1 [K05692]
* 121465257: actin, cytoplasmic 2-like [K05692]
* Myl1 (121433453): myosin light chain 1/3, skeletal muscle isoform isoform X1 [K05738]
* Tnnc1 (121455271): troponin C, slow skeletal and cardiac muscles [K05865]
* Tubal3 (121432569): tubulin alpha chain-like 3 [K07374]
* Tuba8 (121438630): tubulin alpha-8 chain isoform X1 [K07374]
* 121441456: tubulin alpha-1A chain [K07374]
* 121441457: tubulin alpha-1C chain [K07374]
* Tuba1b (121441470): tubulin alpha-1B chain [K07374]
* Tuba4a (121446953): tubulin alpha-4A chain [K07374]
* 121465218: tubulin alpha-3 chain-like isoform X1 [K07374]
* 121465871: tubulin alpha-3 chain [K07374]
* 121433933: tubulin beta-2A chain [K07375]
* 121433980: tubulin beta-2B chain isoform X1 [K07375]
* Tubb (121435417): tubulin beta chain [K07375]
* 121437989: LOW QUALITY PROTEIN: tubulin beta-6 chain-like [K07375]
* Tubb6 (121438749): tubulin beta-6 chain [K07375]
* 121438763: tubulin beta chain [K07375]
* Tubb1 (121440863): tubulin beta-1 chain [K07375]
* Tubb3 (121447276): tubulin beta-3 chain [K07375]
* Tubb4a (121459334): tubulin beta-4A chain [K07375]
* 121461780: tubulin beta chain-like [K07375]
* Tubb4b (121462644): tubulin beta-4B chain [K07375]
* Myo3b (121433235): myosin III [K08834; EC 2.7.11.1]
* Myo3a (121440751): myosin III [K08834; EC 2.7.11.1]
* Tpm3 (121450391): tropomyosin alpha-3 chain isoform X1 [K09290]
* Myl2 (121446255): myosin regulatory light chain 2, ventricular/cardiac muscle isoform [K10351]
* Myh14 (121450917): myosin-14 isoform X1 [K10352]
* Myh10 (121456160): myosin-10 isoform X1 [K10352]
* Myh9 (121461534): myosin-9 isoform X1 [K10352]
* Myh11 (121463629): myosin-11 isoform X1 [K10352]
* Acta1 (121446915): actin, alpha skeletal muscle [K10354]
* 121442183: unconventional myosin-Ib isoform X1 [K10356]
* Myo1h (121446180): unconventional myosin-Ih [K10356]
* Myo1c (121456311): unconventional myosin-Ic isoform X1 [K10356]
* Myo1d (121456979): unconventional myosin-Id [K10356]
* Myo1a (121457927): unconventional myosin-Ia [K10356]
* Myo1b (121458768): unconventional myosin-Ib isoform X1 [K10356]
* Myo1f (121459437): unconventional myosin-If [K10356]
* Myo1g (121459491): unconventional myosin-Ig [K10356]
* Myo1e (121466083): unconventional myosin-Ie [K10356]
* Myo5b (121438750): unconventional myosin-Vb isoform X1 [K10357]
* Myo5c (121466158): unconventional myosin-Vc isoform X1 [K10357]
* Myo5a (121466224): unconventional myosin-Va isoform X1 [K10357]
* Myo6 (121465983): unconventional myosin-VI isoform X1 [K10358]
* 121443309: unconventional myosin-VIIa-like isoform X1 [K10359]
* 121458868: unconventional myosin-VIIa isoform X1 [K10359]
* Myo9b (121462525): unconventional myosin-IXb isoform X1 [K10360]
* Myo9a (121465999): unconventional myosin-IXa isoform X1 [K10360]
* Myo15b (121436085): LOW QUALITY PROTEIN: myosin XVB [K10361]
* Myo15a (121456487): unconventional myosin-XV [K10361]
* Myo18b (121446566): unconventional myosin-XVIIIb isoform X1 [K10362]
* Myo18a (121457144): unconventional myosin-XVIIIa isoform X1 [K10362]
* Capza1 (121437972): F-actin-capping protein subunit alpha-1 [K10364]
* Capza2 (121463369): F-actin-capping protein subunit alpha-2 [K10364]
* Capza3 (121465583): F-actin-capping protein subunit alpha-3 [K10364]
* Capzb (121448466): F-actin-capping protein subunit beta isoform X1 [K10365]
* 121463023: F-actin-capping protein subunit beta-like [K10365]
* Tnnt1 (121449307): troponin T, slow skeletal muscle isoform X1 [K10372]
* Tpm1 (121466184): tropomyosin alpha-1 chain isoform X1 [K10373]
* Tpm2 (121458416): tropomyosin beta chain isoform X1 [K10374]
* Tpm4 (121462685): tropomyosin alpha-4 chain isoform X1 [K10375]
* 121442410: tubulin gamma-2 chain isoform X1 [K10389]
* Tubg1 (121442423): tubulin gamma-1 chain [K10389]
* 121442441: tubulin gamma-1 chain-like [K10389]
* Tubd1 (121456650): tubulin delta [K10390]
* Tube1 (121450207): tubulin epsilon [K10391]
* Kif2c (121448142): kinesin family member 2/24 [K10393]
* Kif2a (121455899): kinesin family member 2/24 [K10393]
* Kif2b (121456982): kinesin family member 2/24 [K10393]
* Kif24 (121458358): kinesin family member 2/24 [K10393]
* 121445653: kinesin family member 3A [K10394]
* Kif3a (121456457): kinesin family member 3A [K10394]
* Kif5c (121433144): kinesin heavy chain [K10396; EC 5.6.1.3]
* Kif5b (121440697): kinesin-1 heavy chain isoform X1 [K10396; EC 5.6.1.3]
* Kif5a (121455924): kinesin heavy chain isoform X1 [K10396; EC 5.6.1.3]
* Kif6 (121450981): kinesin family member 6/9 [K10397]
* Kif9 (121464364): kinesin family member 6/9 [K10397]
* Kif11 (121454794): kinesin family member 11 [K10398]
* Kif12 (121433865): kinesin family member 12 [K10399]
* Kif15 (121464290): kinesin family member 15 [K10400]
* Kif18a (121465703): kinesin family member 18A [K10401]
* 121443024: kinesin-like protein KIF20A [K10402]
* 121453124: kinesin-like protein KIF20A [K10402]
* Kif20b (121454656): kinesin-like protein KIF20B isoform X1 [K10402]
* Kif22 (121457755): kinesin family member 22 [K10403]
* Kif26a (121434460): kinesin family member 26 [K10404]
* 121435781: kinesin family member 26 [K10404]
* Kifc1 (121435243): kinesin family member C1 (minus-end-directed kinesin ATPase) [K10405; EC 5.6.1.4]
* Kifc3 (121446958): kinesin family member C2/C3 [K10406]
* Kifc2 (121461144): kinesin family member C2/C3 [K10406]
* Klc1 (121434351): kinesin light chain 1 isoform X1 [K10407]
* Klc3 (121449295): LOW QUALITY PROTEIN: kinesin light chain 3 [K10407]
* Klc4 (121450493): kinesin light chain 4 [K10407]
* Klc2 (121454026): kinesin light chain 2 [K10407]
* Dnah5 (121433622): dynein heavy chain 5, axonemal [K10408]
* Dnah8 (121435407): dynein heavy chain 8, axonemal isoform X1 [K10408]
* Dnah14 (121435787): dynein heavy chain 14, axonemal [K10408]
* Dnah17 (121436172): dynein heavy chain 17, axonemal isoform X1 [K10408]
* Dnah11 (121438680): dynein heavy chain 11, axonemal [K10408]
* Dnah6 (121438736): dynein heavy chain 6, axonemal [K10408]
* Dnah10 (121445858): dynein heavy chain 10, axonemal [K10408]
* Dnah12 (121455127): dynein heavy chain 12, axonemal [K10408]
* Dnah1 (121455159): dynein heavy chain 1, axonemal [K10408]
* Dnah2 (121456109): dynein heavy chain 2, axonemal [K10408]
* Dnah9 (121456176): dynein heavy chain 9, axonemal [K10408]
* Dnah3 (121457725): dynein heavy chain 3, axonemal isoform X1 [K10408]
* Dnah7 (121458900): dynein heavy chain 7, axonemal [K10408]
* Dnai1 (121458437): dynein intermediate chain 1, axonemal isoform X1 [K10409]
* Dnali1 (121448540): axonemal dynein light intermediate polypeptide 1 [K10410]
* Dync1h1 (121434380): cytoplasmic dynein 1 heavy chain 1 [K10413]
* Dync2h1 (121451516): dynein cytoplasmic 2 heavy chain [K10414]
* Dync1i2 (121433181): dynein cytoplasmic 1 intermediate chain [K10415]
* Dync1i1 (121463379): dynein cytoplasmic 1 intermediate chain [K10415]
* Dync1li2 (121446993): cytoplasmic dynein 1 light intermediate chain 2 isoform X1 [K10416]
* Dync1li1 (121464469): cytoplasmic dynein 1 light intermediate chain 1 [K10416]
* Dync2li1 (121432957): dynein cytoplasmic 2 light intermediate chain [K10417]
* Dynll2 (121456464): dynein light chain 2, cytoplasmic [K10418]
* 121433889: dynein light chain roadblock-type 1-like [K10419]
* 121436486: dynein light chain roadblock-type 1-like [K10419]
* Dynlrb2 (121447524): dynein light chain roadblock-type 2 [K10419]
* 121459518: dynein light chain roadblock-type 1-like [K10419]
* Dynlrb1 (121460107): dynein light chain roadblock-type 1 isoform X1 [K10419]
* 121442588: dynein light chain Tctex-type 3 [K10420]
* Dctn2 (121455956): dynactin subunit 2 isoform X1 [K10424]
* Dctn3 (121458475): dynactin subunit 3 [K10425]
* 121440645: dynactin subunit 4 isoform X1 [K10426]
* 121445240: dynactin subunit 4 isoform X1 [K10426]
* Dctn5 (121457597): dynactin subunit 5 [K10427]
* Dctn6 (121462301): dynactin subunit 6 [K10428]
* Dnai2 (121436330): dynein intermediate chain 2, axonemal [K11143]
* Cenpe (121453144): centromeric protein E [K11498]
* Tnnc2 (121460346): troponin C, skeletal muscle [K12042]
* Tnni2 (121457854): troponin I, fast skeletal muscle [K12043]
* Tnni3 (121449614): troponin I, cardiac muscle isoform X1 [K12044]
* Tnnt2 (121446237): troponin T, cardiac muscle isoform X1 [K12045]
* Tnnt3 (121457468): troponin T, fast skeletal muscle isoform X1 [K12046]
* Acta2 (121453934): actin, aortic smooth muscle [K12313]
* Actc1 (121465679): actin, alpha cardiac muscle 1 [K12314]
* Actg2 (121433984): actin, gamma-enteric smooth muscle [K12315]
* Myo10 (121433578): unconventional myosin-X isoform X1 [K12559]
* Myl3 (121464393): myosin light chain 3 [K12749]
* Myl4 (121436246): myosin light chain 4 [K12750]
* 121434397: myosin light polypeptide 6-like [K12751]
* 121452863: myosin light polypeptide 6 [K12751]
* Myl6b (121459549): myosin light chain 6B isoform X1 [K12751]
* Myl6 (121459568): myosin light polypeptide 6 isoform X1 [K12751]
* Myl7 (121459703): myosin regulatory light chain 2, atrial isoform [K12754]
* Myl9 (121460155): myosin regulatory light polypeptide 9 [K12755]
* Myl10 (121446362): myosin regulatory light chain 10 [K12756]
* 121434627: myosin regulatory light polypeptide 9 isoform X1 [K12757]
* 121434628: myosin regulatory light chain 12B [K12757]
* 121435605: myosin regulatory light chain 12B-like isoform X1 [K12757]
* 121458958: myosin regulatory light chain 12B [K12757]
* 121459022: myosin regulatory light polypeptide 9 isoform X1 [K12757]
* Myl11 (121457805): myosin regulatory light chain 2, skeletal muscle isoform [K12758]
* Stard9 (121465560): StAR-related lipid transfer protein 9 [K16491]
* Hook3 (121462129): protein Hook homolog 3 isoform X1 [K16536]
* Actr1b (121450824): beta-centractin [K16575]
* Actr1a (121454258): alpha-centractin isoform X1 [K16575]
* Actr10 (121452083): actin-related protein 10 [K16576]
* Bicdl1 (121445798): BICD family-like cargo adapter [K16756]
* Bicdl2 (121463744): BICD family-like cargo adapter [K16756]
* Kif23 (121466168): kinesin-like protein KIF23 isoform X1 [K17387]
* Myo16 (121462418): myosin XVI [K17481]
* Myh6 (121434838): myosin-6 isoform X1 [K17751]
* Myh7 (121434863): myosin-7 [K17751]
* Kif13a (121433990): kinesin family member 13 [K17914]
* 121443237: kinesin family member 13 [K17914]
* Kif13b (121456307): kinesin family member 13 [K17914]
* Kif14 (121446128): kinesin family member 14 [K17915]
* Kif16b (121460102): kinesin-like protein KIF16B isoform X1 [K17916]
* Kif25 (121466332): kinesin family member 25 [K18627]
* Kif7 (121451408): kinesin family member 7 [K18806]
* Kif3b (121460183): kinesin family member 3B [K20196]
* Kif17 (121448248): kinesin family member 17 [K20198]
* Myo7b (121453463): unconventional myosin-VIIb [K21868]
* Kif21b (121445841): kinesin-like protein KIF21B isoform X1 [K24185]
* Kif21a (121461053): kinesin-like protein KIF21A isoform X1 [K24185]
* 121456298: myosin heavy chain 1/2/3/4/8/13/7B/15 [K24220]
* Myh13 (121456344): myosin-13 [K24220]
* 121456393: myosin heavy chain 1/2/3/4/8/13/7B/15 [K24220]
* 121456394: myosin heavy chain 1/2/3/4/8/13/7B/15 [K24220]
* Myh8 (121456395): myosin-8 [K24220]
* 121456396: myosin heavy chain 1/2/3/4/8/13/7B/15 [K24220]
* Myh7b (121460110): myosin-7B [K24220]
* Myh15 (121461603): myosin-15 [K24220]
* Dnai3 (121451047): dynein axonemal intermediate chain 3 [K24722]
* Dnai4 (121448725): dynein axonemal intermediate chain 4 [K24723]
* Kifap3 (121455023): kinesin-associated protein 3 [K25388]
* Dynlt2 (121466648): dynein light chain Tctex-type 2 [K25419]
* Dynlt4 (121448031): dynein light chain Tctex-type 4 [K25420]
* Dynlt5 (121448753): dynein light chain Tctex-type 5 [K25421]
* Myo19 (121457131): myosin XIX [K25838]
* Kif18b (121436217): kinesin family member 18B [K26156]
* Kif19 (121436334): kinesin-like protein KIF19 isoform X1 [K26157]
